Organism: Haloarcula hispanica N601. Proteins placed by automatic annotation (unreviewed entries).

Sub-pathway: UDP from UMP (UMPK route)
Step 1 of 1: UMP kinase (EC 2.7.4.22). Genes: pyrH (HISP_02275, V5TIS6)
  UMP + ATP = UDP + ADP [RHEA:24400]

Sub-pathway: CTP from UDP
Step 2 of 2: CTP synthase (glutamine hydrolyzing) (EC 6.3.4.2). Genes: pyrG (HISP_03575, V5TJ67)
  UTP + L-glutamine + ATP + H2O = CTP + L-glutamate + ADP + phosphate + 2 H(+) [RHEA:26426]
  L-glutamine + H2O = L-glutamate + NH4(+) [RHEA:15889]
  UTP + NH4(+) + ATP = CTP + ADP + phosphate + 2 H(+) [RHEA:16597]

Pathway: CTP biosynthesis via de novo pathway (pyrimidine metabolism) in Haloarcula hispanica N601.
